A KEGG organism pathway
Organism: Bradyrhizobium genosp. P (Prokaryotes > Bacteria > Alphaproteobacteria > Bradyrhizobium)
The steps and any description are KEGG's general ones. This genome's genes are matched to them by orthology.

Reactions:
* UDP-N-acetyl-alpha-D-glucosamine => UDP-N-acetyl-3-(1-carboxyvinyl)-D-glucosamine. Phosphoenolpyruvate + UDP-N-acetyl-alpha-D-glucosamine <=> UDP-N-acetyl-3-(1-carboxyvinyl)-D-glucosamine + Orthophosphate (R00660, EC 2.5.1.7). Catalysed by UDP-N-acetylglucosamine 1-carboxyvinyltransferase: murA (ACP2YO_00030).
* UDP-N-acetyl-3-(1-carboxyvinyl)-D-glucosamine => UDP-N-acetylmuramate. UDP-N-acetylmuramate + NAD+ <=> UDP-N-acetyl-3-(1-carboxyvinyl)-D-glucosamine + NADH + H+ (R03191, EC 1.3.1.98). Catalysed by UDP-N-acetylmuramate dehydrogenase: murB (ACP2YO_38075).
* UDP-N-acetylmuramate => UDP-N-acetylmuramoyl-L-alanine. ATP + UDP-N-acetylmuramate + L-Alanine <=> ADP + Orthophosphate + UDP-N-acetylmuramoyl-L-alanine (R03193, EC 6.3.2.8). Catalysed by UDP-N-acetylmuramate--alanine ligase: murC (ACP2YO_38080).
* UDP-N-acetylmuramoyl-L-alanine => UDP-N-acetylmuramoyl-L-alanyl-D-glutamate. ATP + UDP-N-acetylmuramoyl-L-alanine + D-Glutamate <=> ADP + Orthophosphate + UDP-N-acetylmuramoyl-L-alanyl-D-glutamate (R02783, EC 6.3.2.9). Catalysed by UDP-N-acetylmuramoylalanine--D-glutamate ligase: murD (ACP2YO_38100).
* UDP-N-acetylmuramoyl-L-alanyl-gamma-D-glutamyl-L-lysine + D-Alanyl-D-alanine => UDPMurNAc(oyl-L-Ala-D-gamma-Glu-L-Lys-D-Ala-D-Ala). ATP + UDP-N-acetylmuramoyl-L-alanyl-gamma-D-glutamyl-L-lysine + D-Alanyl-D-alanine <=> ADP + Orthophosphate + UDPMurNAc(oyl-L-Ala-D-gamma-Glu-L-Lys-D-Ala-D-Ala) (R04573, EC 6.3.2.10). Catalysed by UDP-N-acetylmuramoyl-tripeptide--D-alanyl-D-alanine ligase: ACP2YO_38110.
* UDPMurNAc(oyl-L-Ala-D-gamma-Glu-L-Lys-D-Ala-D-Ala) + di-trans,poly-cis-Undecaprenyl phosphate => MurAc(oyl-L-Ala-D-gamma-Glu-L-Lys-D-Ala-D-Ala)-diphospho-undecaprenol. UDPMurNAc(oyl-L-Ala-D-gamma-Glu-L-Lys-D-Ala-D-Ala) + di-trans,poly-cis-Undecaprenyl phosphate <=> UMP + MurAc(oyl-L-Ala-D-gamma-Glu-L-Lys-D-Ala-D-Ala)-diphospho-undecaprenol (R05629, EC 2.7.8.13). Catalysed by phospho-N-acetylmuramoyl-pentapeptide-transferase: mraY (ACP2YO_38105).
* MurAc(oyl-L-Ala-D-gamma-Glu-L-Lys-D-Ala-D-Ala)-diphospho-undecaprenol => Undecaprenyl-diphospho-N-acetylmuramoyl-(N-acetylglucosamine)-L-alanyl-gamma-D-glutamyl-L-lysyl-D-alanyl-D-alanine. MurAc(oyl-L-Ala-D-gamma-Glu-L-Lys-D-Ala-D-Ala)-diphospho-undecaprenol + UDP-N-acetyl-alpha-D-glucosamine <=> Undecaprenyl-diphospho-N-acetylmuramoyl-(N-acetylglucosamine)-L-alanyl-gamma-D-glutamyl-L-lysyl-D-alanyl-D-alanine + UDP (R05662, EC 2.4.1.227). Catalysed by UDP-N-acetylglucosamine--N-acetylmuramyl-(pentapeptide) pyrophosphoryl-undecaprenol N-acetylglucosamine transferase: murG (ACP2YO_38090).
* UDP-N-acetylmuramoyl-L-alanyl-D-glutamate => UDP-N-acetylmuramoyl-L-alanyl-gamma-D-glutamyl-meso-2,6-diaminopimelate. ATP + UDP-N-acetylmuramoyl-L-alanyl-D-glutamate + meso-2,6-Diaminoheptanedioate <=> ADP + Orthophosphate + UDP-N-acetylmuramoyl-L-alanyl-gamma-D-glutamyl-meso-2,6-diaminopimelate (R02788, EC 6.3.2.13). Catalysed by UDP-N-acetylmuramoyl-L-alanyl-D-glutamate--2,6-diaminopimelate ligase: ACP2YO_38115.
* UDP-N-acetylmuramoyl-L-alanyl-gamma-D-glutamyl-meso-2,6-diaminopimelate + D-Alanyl-D-alanine => UDP-N-acetylmuramoyl-L-alanyl-D-glutamyl-6-carboxy-L-lysyl-D-alanyl-D-alanine. ATP + UDP-N-acetylmuramoyl-L-alanyl-gamma-D-glutamyl-meso-2,6-diaminopimelate + D-Alanyl-D-alanine <=> ADP + Orthophosphate + UDP-N-acetylmuramoyl-L-alanyl-D-glutamyl-6-carboxy-L-lysyl-D-alanyl-D-alanine (R04617, EC 6.3.2.10). Catalysed by UDP-N-acetylmuramoyl-tripeptide--D-alanyl-D-alanine ligase: ACP2YO_38110.
* UDP-N-acetylmuramoyl-L-alanyl-D-glutamyl-6-carboxy-L-lysyl-D-alanyl-D-alanine + di-trans,poly-cis-Undecaprenyl phosphate => Undecaprenyl-diphospho-N-acetylmuramoyl-L-alanyl-D-glutamyl-meso-2,6-diaminopimeloyl-D-alanyl-D-alanine. UDP-N-acetylmuramoyl-L-alanyl-D-glutamyl-6-carboxy-L-lysyl-D-alanyl-D-alanine + di-trans,poly-cis-Undecaprenyl phosphate <=> UMP + Undecaprenyl-diphospho-N-acetylmuramoyl-L-alanyl-D-glutamyl-meso-2,6-diaminopimeloyl-D-alanyl-D-alanine (R05630, EC 2.7.8.13). Catalysed by phospho-N-acetylmuramoyl-pentapeptide-transferase: mraY.
* Undecaprenyl-diphospho-N-acetylmuramoyl-L-alanyl-D-glutamyl-meso-2,6-diaminopimeloyl-D-alanyl-D-alanine => Undecaprenyl-diphospho-N-acetylmuramoyl-(N-acetylglucosamine)-L-alanyl-D-glutamyl-meso-2,6-diaminopimeloyl-D-alanyl-D-alanine. Undecaprenyl-diphospho-N-acetylmuramoyl-L-alanyl-D-glutamyl-meso-2,6-diaminopimeloyl-D-alanyl-D-alanine + UDP-N-acetyl-alpha-D-glucosamine <=> Undecaprenyl-diphospho-N-acetylmuramoyl-(N-acetylglucosamine)-L-alanyl-D-glutamyl-meso-2,6-diaminopimeloyl-D-alanyl-D-alanine + UDP (R05032, EC 2.4.1.227). Catalysed by UDP-N-acetylglucosamine--N-acetylmuramyl-(pentapeptide) pyrophosphoryl-undecaprenol N-acetylglucosamine transferase: murG.
* UDP-N-acetyl-3-(1-carboxyvinyl)-D-glucosamine => UDP-N-acetylmuramate. UDP-N-acetylmuramate + NADP+ <=> UDP-N-acetyl-3-(1-carboxyvinyl)-D-glucosamine + NADPH + H+ (R03192, EC 1.3.1.98). Catalysed by UDP-N-acetylmuramate dehydrogenase: murB.
* D-Alanine <=> D-Alanyl-D-alanine. ATP + 2 D-Alanine <=> ADP + Orthophosphate + D-Alanyl-D-alanine (R01150, EC 6.3.2.4). Catalysed by D-alanine-D-alanine ligase: ACP2YO_38070.
* trans,trans-Farnesyl diphosphate => di-trans,poly-cis-Undecaprenyl diphosphate. trans,trans-Farnesyl diphosphate + 8 Isopentenyl diphosphate <=> di-trans,poly-cis-Undecaprenyl diphosphate + 8 Diphosphate (R06447, EC 2.5.1.31). Catalysed by undecaprenyl diphosphate synthase: ACP2YO_23105, ACP2YO_47670.
* di-trans,poly-cis-Undecaprenyl diphosphate => di-trans,poly-cis-Undecaprenyl phosphate. di-trans,poly-cis-Undecaprenyl diphosphate + H2O <=> di-trans,poly-cis-Undecaprenyl phosphate + Orthophosphate (R05627, EC 3.6.1.27). Catalysed by undecaprenyl-diphosphatase: ACP2YO_00745.

Other genes on the map:
* mtgA (ACP2YO_47255): (GenBank) monofunctional biosynthetic peptidoglycan transglycosylase [K03814; EC 2.4.99.28]
* ACP2YO_25870: penicillin-binding protein 1A [K05366; EC 2.4.99.28, 3.4.16.4]
* ACP2YO_27995: penicillin-binding protein 1A [K05366; EC 2.4.99.28, 3.4.16.4]
* ACP2YO_31125: transglycosylase domain-containing protein [K05366; EC 2.4.99.28, 3.4.16.4]
* ACP2YO_47415: PBP1A family penicillin-binding protein [K05366; EC 2.4.99.28, 3.4.16.4]
* pbpC (ACP2YO_25060): (GenBank) penicillin-binding protein 1C [K05367; EC 2.4.99.28]
* ftsW (ACP2YO_38095): (GenBank) putative lipid II flippase FtsW [K03588; EC 2.4.99.28]
* ACP2YO_38120: peptidoglycan D,D-transpeptidase FtsI family protein [K03587; EC 3.4.16.4]
* ACP2YO_24605: D-alanyl-D-alanine carboxypeptidase family protein [K07258; EC 3.4.16.4]

This pathway is Peptidoglycan biosynthesis - Bradyrhizobium genosp. P.
KEGG pathway bgep00550
Class: Metabolism > Glycan biosynthesis and metabolism
